Organism: Rattus norvegicus (translated from human by orthology)

Regulation collected from pathway and interaction resources:
1. Fyn activates [this gene product] [REACH, RLIMS-P, SIGNOR, Sparser; PMID 26334723, 31547976]
2. Tp53 (Cellular tumor antigen p53) induces transcription of [this gene product] [SIGNOR; PMID 28775165]
3. Phosphorylation at Tyr91 by Lyn [PhosphoSite, REACH, Sparser; PMID 32958780]
4. Phosphorylation at Tyr533 by Fyn [REACH, RLIMS-P, SIGNOR, Sparser; PMID 26334723, 31547976]

Target: Zdhhc5
Identifier: Q2THW7
Protein name: Palmitoyltransferase ZDHHC5